Gluconeogenesis in Limosilactobacillus equigenerosi DSM 18793 = JCM 14505

Class: Carbohydrate biosynthesis. Proteins placed by automatic annotation (unreviewed entries).

Member: glucose-6-phosphate isomerase (EC 5.3.1.9). Genes: pgi (FC21_GL000925, A0A0R1UV32)
  alpha-D-glucose 6-phosphate = beta-D-fructose 6-phosphate [RHEA:11816]
Member: triose-phosphate isomerase (EC 5.3.1.1). Genes: tpiA (FC21_GL000294, A0A0R1UT42)
  D-glyceraldehyde 3-phosphate = dihydroxyacetone phosphate [RHEA:18585]
